L-phenylalanine biosynthesis in Methylobacterium radiotolerans JCM 2831

Class: Amino-acid biosynthesis. Proteins placed by automatic annotation (unreviewed entries).

Sub-pathway: phenylpyruvate from prephenate
Step 1 of 1: prephenate dehydratase (EC 4.2.1.51). Genes: Mrad2831_3650 (B1LVX6)
  prephenate + H(+) = 3-phenylpyruvate + CO2 + H2O [RHEA:21648]
